Organism: Illadopsis cleaveri. Proteins placed by automatic annotation (unreviewed entries).

Other members. Genes: Papss2 (ILLCLE_R02560, A0A7L1BSB5), Papss1 (ILLCLE_R00956, A0A7L1BT49)

Pathway: sulfate assimilation (sulfur metabolism) in Illadopsis cleaveri.
